Organism: Simonsiella muelleri ATCC 29453, genome GCF_002951835.1 (Betaproteobacteria); 4 of 5 orthologous groups of one pathway present.

- DeoD, Purine-nucleoside phosphorylase (COG0813; EC 2.4.2.1): BWP33_RS02295 (WP_002640985.1, 236 aa)
- Apt, Adenine/guanine phosphoribosyltransferases (COG0503; EC 2.4.2.7): BWP33_RS05710 (WP_104930331.1, 186 aa)
- HptA, Hypoxanthine-guanine phosphoribosyltransferase (COG0634; EC 2.4.2.8): BWP33_RS09680 (WP_002641502.1, 186 aa)
- Hpt1, Hypoxanthine phosphoribosyltransferase (COG2236; EC  2.4.2.8;EC 2.4.2.22): BWP33_RS02885 (WP_002642844.1, 174 aa)
Not found in this genome: XapA (COG0005)

Pathway or system: Purine salvage.
